One subsystem of 521392.9 (emmamglass/ProbioticsAndWomensHealth), a genome-scale metabolic model of Helcobacillus massiliensis: 4 reactions and 6 genes.
The model file names no subsystems; reactions are grouped by the subsystem or pathway that their identifiers have in BiGG, VMH, KEGG or MetaCyc, so a group may be only a fragment of its pathway.
Identifiers like djj:COP05_03090 are KEGG genes, often of other species, which seem to stand in for this genome's matching genes.

1. UDP-N-acetylmuramate:L-alanine ligase (ADP-forming), EC 6.3.2.8
   L-Alanine + UDP-MurNAc + ATP -> UDP-N-acetylmuramoyl-L-alanine + ADP + Phosphate + H+  (cytosol)
   Genes: djj:COP05_03090 or micb:MicB006_1025 or ndk:I601_2734

2. UDP-N-acetylmuramoyl-L-alanine:D-glutamate ligase(ADP-forming), EC 6.3.2.9
   UDP-N-acetylmuramoyl-L-alanine + ATP + D-Glutamate -> UDP-N-acetylmuramoyl-L-alanyl-D-glutamate + ADP + Phosphate + H+  (cytosol)
   Genes: djj:COP05_03075

3. Glutamate Racemase, EC 5.1.1.3
   L-Glutamate <-> D-Glutamate  (cytosol)
   Genes: dva:DAD186_14640

4. D-Glutamine amidohydrolase, EC 3.5.1.2, 3.5.1.35, 3.5.1.38
   D-Glutamine + H2O -> NH3 + D-Glutamate  (cytosol)
   Genes: brx:BH708_17220

Subsystem: D-Glutamine and D-glutamate metabolism